Organism: Marinomonas arctica. Proteins placed by automatic annotation (unreviewed entries).

Sub-pathway: (S)-dihydroorotate from bicarbonate
Step 1 of 3: carbamoyl-phosphate synthase (glutamine-hydrolyzing) (EC 6.3.5.5); glutaminase (EC 3.5.1.2). Genes: carA (IBG28_18925, A0A7H1J5D2)
  hydrogencarbonate + L-glutamine + 2 ATP + H2O = carbamoyl phosphate + L-glutamate + 2 ADP + phosphate + 2 H(+) [RHEA:18633]
  L-glutamine + H2O = L-glutamate + NH4(+) [RHEA:15889]
Step 1 of 3: carbamoyl-phosphate synthase (glutamine-hydrolyzing) (EC 6.3.5.5); carbamoyl-phosphate synthase (ammonia) (EC 6.3.4.16). Genes: carB (IBG28_18920, A0A7H1J5D1)
  hydrogencarbonate + L-glutamine + 2 ATP + H2O = carbamoyl phosphate + L-glutamate + 2 ADP + phosphate + 2 H(+) [RHEA:18633]
  hydrogencarbonate + NH4(+) + 2 ATP = carbamoyl phosphate + 2 ADP + phosphate + 2 H(+) [RHEA:18029]
Step 2 of 3: aspartate carbamoyltransferase (EC 2.1.3.2). Genes: pyrB (IBG28_02425, A0A7H1J7S0)
  carbamoyl phosphate + L-aspartate = N-carbamoyl-L-aspartate + phosphate + H(+) [RHEA:20013]
Step 3 of 3: dihydroorotase (EC 3.5.2.3). Genes: pyrC (IBG28_08890, A0A7H1JB31)
  (S)-dihydroorotate + H2O = N-carbamoyl-L-aspartate + H(+) [RHEA:24296]

Sub-pathway: orotate from (S)-dihydroorotate (quinone route)
Step 1 of 1: dihydroorotate dehydrogenase (quinone) (EC 1.3.5.2). Genes: pyrD (IBG28_12895, A0A7H1J295)
  (S)-dihydroorotate + a quinone = orotate + a quinol [RHEA:30187]

Sub-pathway: UMP from orotate
Step 1 of 2: orotate phosphoribosyltransferase (EC 2.4.2.10). Genes: pyrE (IBG28_02595, A0A7H1J7U9)
  orotidine 5'-phosphate + diphosphate = orotate + 5-phospho-alpha-D-ribose 1-diphosphate [RHEA:10380]
Step 2 of 2: orotidine-5'-phosphate decarboxylase (EC 4.1.1.23). Genes: pyrF (IBG28_06310, A0A7H1J9S1)
  orotidine 5'-phosphate + H(+) = UMP + CO2 [RHEA:11596]

Pathway: UMP biosynthesis via de novo pathway (pyrimidine metabolism) in Marinomonas arctica.
